Peptidoglycan biosynthesis in Candidatus Fukatsuia symbiotica

Class: Cell wall biogenesis. Proteins placed by automatic annotation (unreviewed entries).

Member: D-alanine--D-alanine ligase (EC 6.3.2.4). Genes: ddl (CCS41_09450, A0A2U8I647)
  2 D-alanine + ATP = D-alanyl-D-alanine + ADP + phosphate + H(+) [RHEA:11224]
Member: UDP-N-acetylmuramate dehydrogenase (EC 1.3.1.98). Genes: murB (CCS41_10750, A0A2U8I6R5)
  UDP-N-acetyl-alpha-D-muramate + NADP(+) = UDP-N-acetyl-3-O-(1-carboxyvinyl)-alpha-D-glucosamine + NADPH + H(+) [RHEA:12248]
Member: UDP-N-acetylmuramoyl-L-alanine--D-glutamate ligase (EC 6.3.2.9). Genes: murD (CCS41_09470, A0A2U8I9A3)
  UDP-N-acetyl-alpha-D-muramoyl-L-alanine + D-glutamate + ATP = UDP-N-acetyl-alpha-D-muramoyl-L-alanyl-D-glutamate + ADP + phosphate + H(+) [RHEA:16429]
Member: UDP-N-acetylglucosamine 1-carboxyvinyltransferase (EC 2.5.1.7). Genes: murA (CCS41_12145, A0A2U8I792)
  phosphoenolpyruvate + UDP-N-acetyl-alpha-D-glucosamine = UDP-N-acetyl-3-O-(1-carboxyvinyl)-alpha-D-glucosamine + phosphate [RHEA:18681]
Member: UDP-N-acetylmuramate--L-alanine ligase (EC 6.3.2.8). Genes: murC (CCS41_09455, A0A2U8I682)
  UDP-N-acetyl-alpha-D-muramate + L-alanine + ATP = UDP-N-acetyl-alpha-D-muramoyl-L-alanine + ADP + phosphate + H(+) [RHEA:23372]
Member: UDP-N-acetylmuramoyl-L-alanyl-D-glutamate--2,6-diaminopimelate ligase (EC 6.3.2.13). Genes: murE (CCS41_09485, A0A2U8I6C7)
  UDP-N-acetyl-alpha-D-muramoyl-L-alanyl-D-glutamate + meso-2,6-diaminopimelate + ATP = UDP-N-acetyl-alpha-D-muramoyl-L-alanyl-gamma-D-glutamyl-meso-2,6-diaminopimelate + ADP + phosphate + H(+) [RHEA:23676]
Member: peptidoglycan glycosyltransferase (EC 2.4.99.28). Genes: mrdB (CCS41_08130, A0A2U8I5N4), ftsW (CCS41_09465, A0A2U8I9F0), mrcB (CCS41_00275, A0A2Y9CKA9)
  [GlcNAc-(1->4)-Mur2Ac(oyl-L-Ala-gamma-D-Glu-L-Lys-D-Ala-D-Ala)](n)-di-trans,octa-cis-undecaprenyl diphosphate + beta-D-GlcNAc-(1->4)-Mur2Ac(oyl-L-Ala-gamma-D-Glu-L-Lys-D-Ala-D-Ala)-di-trans,octa-cis-undecaprenyl diphosphate = [GlcNAc-(1->4)-Mur2Ac(oyl-L-Ala-gamma-D-Glu-L-Lys-D-Ala-D-Ala)](n+1)-di-trans,octa-cis-undecaprenyl diphosphate + di-trans,octa-cis-undecaprenyl diphosphate + H(+) [RHEA:23708]
Member: phospho-N-acetylmuramoyl-pentapeptide-transferase (EC 2.7.8.13). Genes: mraY (CCS41_09475, A0A2U8I662)
  UDP-N-acetyl-alpha-D-muramoyl-L-alanyl-gamma-D-glutamyl-meso-2,6-diaminopimeloyl-D-alanyl-D-alanine + di-trans,octa-cis-undecaprenyl phosphate = di-trans,octa-cis-undecaprenyl diphospho-N-acetyl-alpha-D-muramoyl-L-alanyl-D-glutamyl-meso-2,6-diaminopimeloyl-D-alanyl-D-alanine + UMP [RHEA:28386]
Member: undecaprenyldiphospho-muramoylpentapeptide beta-N-acetylglucosaminyltransferase (EC 2.4.1.227). Genes: murG (CCS41_09460, A0A2U8I651)
  di-trans,octa-cis-undecaprenyl diphospho-N-acetyl-alpha-D-muramoyl-L-alanyl-D-glutamyl-meso-2,6-diaminopimeloyl-D-alanyl-D-alanine + UDP-N-acetyl-alpha-D-glucosamine = di-trans,octa-cis-undecaprenyl diphospho-[N-acetyl-alpha-D-glucosaminyl-(1->4)]-N-acetyl-alpha-D-muramoyl-L-alanyl-D-glutamyl-meso-2,6-diaminopimeloyl-D-alanyl-D-alanine + UDP + H(+) [RHEA:31227]
Other members. Genes: CCS41_06700 (A0A2U8I4Y8), CCS41_08125 (A0A2U8I5P2), mrdA (CCS41_08135, A0A2U8I5P3), ftsI (CCS41_09490, A0A2U8I684), mviN (CCS41_11455, A0A2U8I764)
